Organism: Streptomyces asoensis. Proteins placed by automatic annotation (unreviewed entries).

Sub-pathway: sulfite from sulfate
Step 2 of 3: adenylyl-sulfate kinase (EC 2.7.1.25). Genes: cysC (G9272_34855, A0A6M4WZM9)
  adenosine 5'-phosphosulfate + ATP = 3'-phosphoadenylyl sulfate + ADP + H(+) [RHEA:24152]

Pathway: hydrogen sulfide biosynthesis (sulfur metabolism) in Streptomyces asoensis.
